A KEGG organism pathway
Organism: Acinetobacter chinensis (Prokaryotes > Bacteria > other Gammaproteobacteria > Acinetobacter)
The steps and any description are KEGG's general ones. This genome's genes are matched to them by orthology.

Reactions
- Chorismate <=> Isochorismate (R01717, EC 5.4.4.2). Catalysed by isochorismate synthase: CDG60_13095.
- Isochorismate => (2S,3S)-2,3-Dihydro-2,3-dihydroxybenzoate. Isochorismate + H2O <=> (2S,3S)-2,3-Dihydro-2,3-dihydroxybenzoate + Pyruvate (R03037, EC 3.3.2.1). Catalysed by bifunctional isochorismate lyase / aryl carrier protein: CDG60_13085.
- (2S,3S)-2,3-Dihydro-2,3-dihydroxybenzoate => 2,3-Dihydroxybenzoate. (2S,3S)-2,3-Dihydro-2,3-dihydroxybenzoate + NAD+ <=> 2,3-Dihydroxybenzoate + NADH + H+ (R01505, EC 1.3.1.28). Catalysed by 2,3-dihydro-2,3-dihydroxybenzoate dehydrogenase: CDG60_13100.
- 2,3-Dihydroxybenzoate => Enterochelin. 6 ATP + 3 2,3-Dihydroxybenzoate + 3 L-Serine <=> Enterochelin + 6 AMP + 6 Diphosphate (R07644, EC 6.3.2.14). Catalysed by bifunctional isochorismate lyase / aryl carrier protein: CDG60_13085; 2,3-dihydroxybenzoate---[aryl-carrier protein] ligase: entE (CDG60_13090); L-serine---[L-seryl-carrier protein] ligase: CDG60_13105.
- Isochorismate => Salicylate. Isochorismate <=> Salicylate + Pyruvate (R06602, EC 4.2.99.21). Catalysed by isochorismate pyruvate lyase: CDG60_17820.

Name of this pathway: Biosynthesis of siderophore group nonribosomal peptides - Acinetobacter chinensis
KEGG pathway achi01053
Class: Metabolism > Metabolism of terpenoids and polyketides
